Adenosylcobalamin biosynthesis in Methanocaldococcus bathoardescens

Class: Cofactor biosynthesis. Proteins placed by automatic annotation (unreviewed entries).

Sub-pathway: cob(II)yrinate a,c-diamide from sirohydrochlorin (anaerobic route)
Step 1 of 10: sirohydrochlorin cobaltochelatase (EC 4.99.1.3); sirohydrochlorin nickelchelatase (EC 4.99.1.11). Genes: cbiX (JH146_1257, A0A076LKI0)
  Co-sirohydrochlorin + 2 H(+) = sirohydrochlorin + Co(2+) [RHEA:15893]
  Ni-sirohydrochlorin + 2 H(+) = sirohydrochlorin + Ni(2+) [RHEA:52796]
Step 6 of 10: cobalt-precorrin-5B (C(1))-methyltransferase (EC 2.1.1.195). Genes: cbiD (JH146_1527, A0A076LL33)
  Co-precorrin-5B + S-adenosyl-L-methionine = Co-precorrin-6A + S-adenosyl-L-homocysteine [RHEA:26285]
Step 8 of 10: cobalt-precorrin-6B (C(15))-methyltransferase [decarboxylating] (EC 2.1.1.196). Genes: cbiT (JH146_1437, A0A076LKU6)
  Co-precorrin-6B + S-adenosyl-L-methionine = Co-precorrin-7 + S-adenosyl-L-homocysteine + CO2 [RHEA:36067]
Step 10 of 10: cobyrinate a,c-diamide synthase (glutamine-hydrolyzing) (EC 6.3.5.11); Ni-sirohydrochlorin a,c-diamide synthase (EC 6.3.5.12). Genes: cbiA (JH146_0542, A0A076LEY9)
  cob(II)yrinate + 2 L-glutamine + 2 ATP + 2 H2O = cob(II)yrinate a,c diamide + 2 L-glutamate + 2 ADP + 2 phosphate + 2 H(+) [RHEA:26289]
  Ni-sirohydrochlorin + 2 L-glutamine + 2 ATP + 2 H2O = Ni-sirohydrochlorin a,c-diamide + 2 L-glutamate + 2 ADP + 2 phosphate + 2 H(+) [RHEA:52896]

Sub-pathway: adenosylcobalamin from cob(II)yrinate a,c-diamide
Step 7 of 7: adenosylcobinamide-GDP ribazoletransferase (EC 2.7.8.26). Genes: cobS (JH146_0563, A0A076LF06)
  alpha-ribazole + adenosylcob(III)inamide-GDP = adenosylcob(III)alamin + GMP + H(+) [RHEA:16049]
  alpha-ribazole 5'-phosphate + adenosylcob(III)inamide-GDP = adenosylcob(III)alamin 5'-phosphate + GMP + H(+) [RHEA:23560]

Not placed at a step:
Other members. Genes: JH146_0367 (A0A076LEI4), JH146_0297 (A0A076LFC2), JH146_1089 (A0A076LGB9), JH146_1124 (A0A076LGG3), cobQ (JH146_1400, A0A076LH65), cbiN (JH146_0038, A0A076LH79), JH146_0183 (A0A076LHN9), cobD (JH146_0314, A0A076LI18), JH146_1297 (A0A076LKK2)
